L-homocysteine biosynthesis in Novosphingobium mathurense

Class: Amino-acid biosynthesis. Proteins placed by automatic annotation (unreviewed entries).

Sub-pathway: L-homocysteine from S-adenosyl-L-homocysteine
Step 1 of 1: adenosylhomocysteinase (EC 3.13.2.1). Genes: ahcY (SAMN06295987_1011158, A0A1U6H380)
  S-adenosyl-L-homocysteine + H2O = L-homocysteine + adenosine [RHEA:21708]
